betanidin degradation

Organism: Solanum lycopersicum
Source: LycoCyc Gramene table (computationally predicted pathway/genome database)

Identifier: PWY-5461
Pathway class: Alkaloid Degradation
Evidence in the reference record: computational

Summary (from the reference record of this pathway):
General background: The violet to red betacyanins (e.g. betacyanin biosynthesis) are a subclass of the betalains (see betalamic acid biosynthesis) and occur almost exclusively in the order of Caryophyllales [PMID 12620337] [PMID 16212790] [PMID 16669781]. While the biosyntheses of betacyanins and the closely related betaxanthins (e.g. betaxanthin biosynthesis (via dopaxanthin)) are well studied, almost nothing is known about the degradative metabolization of those compounds. About the pathway: Soboleva and coworkers [PMID 17435] first described the enzymatically caused discoloration and breakdown of betacyanins in Beta vulgaris under uptake of oxygen. Since then some progress has been made to identify and characterize the enzyme with special focus on its substrate specificity. The assumption that a peroxidase may be involved in the catabolic oxidation of betacyanins has been corroborated by studying the reaction in Beta vulgaris. The peroxidase was found to oxidize both betanidin and its glucosidic derivative betanin. For the betanin oxidation the peroxidase catalyzed a reaction that yielded a intermediate cyclo-DOPA 5-O-β-D-glucoside dimer, and several oxidized cyclo-DOPA 5-O-β-D-glucoside polymers and betalamic acid. The peroxidative oxidation of the aglycon betanidin led to the formation of betanidin quinone. The enzymatic reaction involved was to produce the betanidin radical intermediate which subsequently, by further nonenzymatic dismutation, generated betanidin quinone and betanidin. However, the further catabolism of betanidin quinone or its association with interconnecting pathways remains to be studied in more detail. The peroxidase has been classified as a class III peroxidase located in the vacuole. The much lower efficiency of the peroxidase towards betacyanin glucosides and the known vacuolar localization of β-glucosidases were discussed as interactions of both enzymes indicating a metabolic role of this peroxidase(s) in the metabolization of betacyanins [PMID 11513711].

Steps:
1. betanidin + hydrogen peroxide => betanidin quinone + 2 H2O (EC 1.11.1.7; RXN-8635)
   enzyme: Peroxidase 3, encoded by SGN-U572348, SGN-U589165, SGN-U571845, SGN-U589168, SGN-U589159, SGN-U571846, SGN-U571834, SGN-U589164, SGN-U571837, SGN-U571833, SGN-U571844
   enzyme: Peroxidase 43, encoded by SGN-U563590, SGN-U592230
   enzyme: Lignin-forming anionic peroxidase, encoded by SGN-U578562, SGN-U579084, SGN-U577690, SGN-U580917, SGN-U590754
   enzyme: Peroxidase 12, encoded by SGN-U583085, SGN-U588272, SGN-U583086, SGN-U583087, SGN-U588273
   enzyme: Peroxidase 44, encoded by SGN-U572515
   enzyme: Peroxidase 51, encoded by SGN-U580684, SGN-U568927, SGN-U580841, SGN-U602055
   enzyme: Peroxidase 7, encoded by SGN-U563368
   enzyme: Peroxidase 56, encoded by SGN-U571836, SGN-U565522
   enzyme: Cationic peroxidase 2, encoded by SGN-U572782, SGN-U591281
   enzyme: Peroxidase 25, encoded by SGN-U571828
   enzyme: Peroxidase 42, encoded by SGN-U593787, SGN-U591494, SGN-U591329, SGN-U577555
   enzyme: Cationic peroxidase 1, encoded by SGN-U603691, SGN-U576375, SGN-U579586, SGN-U576374, SGN-U576376, SGN-U576373
   enzyme: Peroxidase 64, encoded by SGN-U579760, SGN-U595916, SGN-U595914, SGN-U578109
   enzyme: Suberization-associated anionic peroxidase 1, encoded by SGN-U581155
   enzyme: Peroxidase 9, encoded by SGN-U578159, SGN-U581801, SGN-U577237
   enzyme: Peroxidase 52, encoded by SGN-U565473, SGN-U575184, SGN-U566251, SGN-U580709, SGN-U588379
   enzyme: Peroxidase 10, encoded by SGN-U569267
   enzyme: Peroxidase 40, encoded by SGN-U601121
   enzyme: Peroxidase 67, encoded by SGN-U576372
   enzyme: Probable peroxidase 61, encoded by SGN-U570729
   enzyme: Peroxidase 6, encoded by SGN-U582978
   enzyme: Peroxidase 66, encoded by SGN-U600978
   enzyme: Peroxidase N, encoded by SGN-U581530
   enzyme: Peroxidase 46, encoded by SGN-U580621
   enzyme: Peroxidase 72, encoded by SGN-U564304, SGN-U564305, SGN-U564303
   enzyme: Peroxidase 47, encoded by SGN-U570390, SGN-U563367
   enzyme: Peroxidase N1, encoded by SGN-U577413, SGN-U577841, SGN-U592829, SGN-U591103
   enzyme: Suberization-associated anionic peroxidase, encoded by SGN-U587467
   enzyme: Peroxidase 41, encoded by SGN-U575257
   enzyme: Peroxidase 27, encoded by SGN-U578012, SGN-U567670
   enzyme: Peroxidase 53, encoded by SGN-U580068, SGN-U578758
   enzyme: Peroxidase 17, encoded by SGN-U591713
   enzyme: Peroxidase 24, encoded by SGN-U567591
   enzyme: Peroxidase 11, encoded by SGN-U573040
   enzyme: Peroxidase 45, encoded by SGN-U585063
   enzyme: Peroxidase 21, encoded by SGN-U579987, SGN-U592734
   enzyme: Peroxidase 63, encoded by SGN-U573799, SGN-U573800
   enzyme: Peroxidase 39, encoded by SGN-U570365
   enzyme: Suberization-associated anionic peroxidase 2, encoded by SGN-U580369, SGN-U564185

Genes (91): SGN-U572348, SGN-U563590, SGN-U578562, SGN-U589165, SGN-U583085, SGN-U572515, SGN-U580684, SGN-U563368, SGN-U571836, SGN-U571845, SGN-U572782, SGN-U571828, SGN-U592230, SGN-U593787, SGN-U603691, SGN-U579760, SGN-U576375, SGN-U589168, SGN-U581155, SGN-U578159, SGN-U565473, SGN-U569267, SGN-U591494, SGN-U601121, SGN-U588272, SGN-U589159, SGN-U576372, SGN-U570729, SGN-U582978, SGN-U600978, SGN-U591329, SGN-U568927, SGN-U595916, SGN-U579586, SGN-U575184, SGN-U577555, SGN-U571846, SGN-U581530, SGN-U571834, SGN-U583086, SGN-U579084, SGN-U580621, SGN-U577690, SGN-U564304, SGN-U570390, SGN-U577413, SGN-U587467, SGN-U575257, SGN-U578012, SGN-U583087, SGN-U589164, SGN-U580068, SGN-U577841, SGN-U564305, SGN-U591713, SGN-U567591, SGN-U573040, SGN-U581801, SGN-U576374, SGN-U578758, SGN-U592829, SGN-U566251, SGN-U591103, SGN-U585063, SGN-U579987, SGN-U573799, SGN-U577237, SGN-U567670, SGN-U580917, SGN-U588273, SGN-U570365, SGN-U595914, SGN-U571837, SGN-U580369, SGN-U578109, SGN-U565522, SGN-U576376, SGN-U580841, SGN-U590754, SGN-U580709, SGN-U588379, SGN-U591281, SGN-U576373, SGN-U564185, SGN-U602055, SGN-U564303, SGN-U563367, SGN-U571833, SGN-U592734, SGN-U573800, SGN-U571844
